Inositol phosphate metabolism in unclassified Flavonifractor (metagenomic species pangenome msp_0958)
Subsystem of Gut microbiome atlas model msp_0958, a genome-scale metabolic model of unclassified Flavonifractor (metagenomic species pangenome msp_0958). It holds 3 reactions.
The model file names no subsystems; reactions are grouped by the subsystem or pathway that their identifiers have in BiGG, VMH, KEGG or MetaCyc, so a group may be only a fragment of its pathway.

reaction | equation | compartment | EC | gene rule | PMID
myo-Inositol 1-phosphate phosphahydrolase | H2O + Inositol 1-phosphate => Phosphate + H+ + L-Inositol | cytosol | 3.1.3.25 | - | -
myo-Inositol 4-phosphate phosphahydrolase | H2O + Inositol 4-phosphate => Phosphate + H+ + L-Inositol | cytosol | 3.1.3.25 | - | -
myo-Inositol-hexakisphosphate 3-phosphohydrolase | H2O + Phytate => Phosphate + H+ + Inositol 1,2,4,5,6-pentakisphosphate | cytosol | 3.1.3.8, 3.1.3.62 | - | -